L-lysine degradation via saccharopine pathway in Rheinheimera lutimaris

Class: Amino-acid degradation. Proteins placed by automatic annotation (unreviewed entries).

Sub-pathway: glutaryl-CoA from L-lysine
Step 6 of 6: dihydrolipoyllysine-residue succinyltransferase (EC 2.3.1.61). Genes: odhB (HRH59_04875, A0A7Y5AP04)
  N(6)-[(R)-dihydrolipoyl]-L-lysyl-[protein] + succinyl-CoA = N(6)-[(R)-S(8)-succinyldihydrolipoyl]-L-lysyl-[protein] + CoA [RHEA:15213]
